Galactose metabolism in Ruminiclostridium cellulolyticum H10

Class: Carbohydrate metabolism. Proteins placed by automatic annotation (unreviewed entries).

Member: galactokinase (EC 2.7.1.6). Genes: galK (Ccel_3238, B8I0X2)
  alpha-D-galactose + ATP = alpha-D-galactose 1-phosphate + ADP + H(+) [RHEA:13553]
Member: UDP-glucose--hexose-1-phosphate uridylyltransferase (EC 2.7.7.12). Genes: galT (Ccel_2272, B8I4V5)
  alpha-D-galactose 1-phosphate + UDP-alpha-D-glucose = alpha-D-glucose 1-phosphate + UDP-alpha-D-galactose [RHEA:13989]
Member: UDP-glucose 4-epimerase (EC 5.1.3.2). Genes: Ccel_3237 (B8I0X1), Ccel_0367 (B8I5T5)
  UDP-alpha-D-glucose = UDP-alpha-D-galactose [RHEA:22168]
